Organism: Physcomitrium patens
Source: MapMan bin assignment (MapMan store resource 542)

Genes assigned to this bin (4):
pp3c14_12150v3.1, pp3c20_10970v3.1, pp3c24_12090v3.1, pp3c8_16430v3.1

MapMan bin: Protein homeostasis > proteolysis > cysteine-type peptidase activities > C13-class asparaginyl endopeptidase (Legumain)
Identifier: 19.4.1.3
Parent bin: Protein homeostasis > proteolysis > cysteine-type peptidase activities
